Valine, leucine and isoleucine degradation in Pseudogulbenkiania subflava DSM 22618
Subsystem of EMBL GEMs Pseudogulbenkiania subflava DSM 22618, a genome-scale metabolic model of Pseudogulbenkiania subflava DSM 22618. It holds 5 reactions and 4 genes.
The model file names no subsystems; reactions are grouped by the subsystem or pathway that their identifiers have in BiGG, VMH, KEGG or MetaCyc, so a group may be only a fragment of its pathway.

1. 3-hydroxyacyl-CoA dehydratase (3-hydroxyisobutyryl-CoA) (mitochondria), EC 4.2.1.17
   H2O + 2-Methylprop-2-enoyl-CoA -> (S)-3-Hydroxyisobutyryl-CoA  (cytosol)

2. 2 Methylprop 2 enoyl CoA  2 Methylbut 2 enoyl CoA, EC 4.2.1.17
   H2O + Trans-2-Methylbut-2-enoyl-CoA <-> (S)-3-Hydroxy-2-methylbutyryl-CoA  (cytosol)
   Genes: WP_085275334.1

3. 3 hydroxyacyl CoA dehydrogenase  2 Methylacetoacetyl CoA, EC 1.1.1.35
   NAD+ + (S)-3-Hydroxy-2-methylbutyryl-CoA <-> H+ + NADH + 2-Methyl-3-acetoacetyl-CoA  (cytosol)
   Genes: WP_085277096.1

4. 2-Methylacetyl-CoA thiolase, EC 2.3.1.9
   CoA + 2-Methyl-3-acetoacetyl-CoA -> Acetyl-CoA + Propanoyl-CoA  (cytosol)
   Genes: WP_085275925.1 or WP_085277097.1

5. 2-oxoisovalerate dehydrogenase (acylating; 3-methyl-2-oxopentanoate), EC 1.2.1.25
   (S)-3-Methyl-2-oxopentanoate + CoA + NAD+ -> CO2 + NADH + 2-Methylbutanoyl-CoA  (cytosol)